Organism: Panurus biarmicus. Proteins placed by automatic annotation (unreviewed entries).

Sub-pathway: serotonin from L-tryptophan
Step 1 of 2: tryptophan 5-monooxygenase (EC 1.14.16.4). Genes: Tph1 (PANBIA_R07228, A0A7K6M899)
  (6R)-L-erythro-5,6,7,8-tetrahydrobiopterin + L-tryptophan + O2 = 5-hydroxy-L-tryptophan + (4aS,6R)-4a-hydroxy-L-erythro-5,6,7,8-tetrahydrobiopterin [RHEA:16709]

Pathway: serotonin biosynthesis (aromatic compound metabolism) in Panurus biarmicus.
